beta-Alanine metabolism - Candidatus Nitronauta litoralis
KEGG pathway nli00410
Organism: Candidatus Nitronauta litoralis (Prokaryotes > Bacteria > Nitrospinota > Nitronauta)
Genes are placed on KEGG's reference pathway by orthology. The organism may not use every step.
Only part of this genome's gene assignments is listed here.
Class: Metabolism > Metabolism of other amino acids

[Reactions]
- beta-Alanine => Pantothenate. ATP + (R)-Pantoate + beta-Alanine <=> AMP + Diphosphate + Pantothenate (R02473, EC 6.3.2.1). Catalysed by pantoate--beta-alanine ligase: G3M70_13330.
- L-Aspartate => beta-Alanine. L-Aspartate <=> beta-Alanine + CO2 (R00489, EC 4.1.1.11). Catalysed by aspartate 1-decarboxylase: G3M70_13325.
